Murein Recycling in Azospirillum lipoferum R1C
Subsystem of EMBL GEMs Azospirillum lipoferum R1C, a genome-scale metabolic model of Azospirillum lipoferum R1C. It holds 30 reactions and 23 genes.
The model file names no subsystems; reactions are grouped by the subsystem or pathway that their identifiers have in BiGG, VMH, KEGG or MetaCyc, so a group may be only a fragment of its pathway.

1. D-alanine-D-alanine dipeptidase (ALAALAD), EC 3.4.13.22
   D-Alanyl-D-alanine + H2O -> 2 D-Alanine  (cytosol)
   Genes: WP_085555735.1

2. Murein D,D-endopeptidase (murein5px4p) (periplasm) (MDDEP3pp)
   H2O + Two disacharide linked murein units, pentapeptide crosslinked tetrapeptide (A2pm->D-ala) (middle of chain) -> Two linked disacharide pentapeptide and tetrapeptide murein units (uncrosslinked, middle of chain)  (periplasm)
   Genes: WP_085556126.1

3. Murein D,D-endopeptidase (murein4px4px4p) (periplasm) (MDDEP4pp)
   H2O + Three disacharide linked murein units (tetrapeptide crosslinked tetrapeptide (A2pm->D-ala) & tetrapeptide corsslinked tetrapeptide (A2pm->D-ala)) (middle of chain) -> Three disacharide linked murein units (tetrapeptide crosslinked tetrapeptide (A2pm->D-ala), one uncrosslinked tetrapaptide) (middle of chain)  (periplasm)
   Genes: WP_085556126.1

4. Murein lytic transglycosylase (murein4px4p4p) (periplasm) (MLTGY4pp)
   Three disacharide linked murein units (tetrapeptide crosslinked tetrapeptide (A2pm->D-ala), one uncrosslinked tetrapaptide) (middle of chain) -> N-Acetyl-D-glucosamine(anhydrous)N-Acetylmuramyl-tetrapeptide + Two disacharide linked murein units, tetrapeptide corsslinked tetrapeptide (A2pm->D-ala) (middle of chain)  (periplasm)
   Genes: WP_085553399.1 or WP_085553699.1 or WP_085555549.1 or WP_085556709.1 or WP_085556732.1 or WP_085557324.1 or WP_085557358.1

5. N-Acetyl-D-glucosamine(anhydrous)N-Acetylmuramyl-tetrapeptide amidase (periplasm) (AGM4PApp)
   N-Acetyl-D-glucosamine(anhydrous)N-Acetylmuramyl-tetrapeptide + H2O -> L-alanine-D-glutamate-meso-2,6-diaminoheptanedioate-D-alanine + N-Acetyl-D-glucosamine(anhydrous)N-Acetylmuramic acid  (periplasm)
   Genes: WP_085553839.1 or WP_085555174.1

6. Tetrapeptide (LalaDgluMdapDala) transport via ABC system (periplasm) (4PEPTabcpp)
   ATP [cytosol] + H2O [cytosol] + L-alanine-D-glutamate-meso-2,6-diaminoheptanedioate-D-alanine [periplasm] -> L-alanine-D-glutamate-meso-2,6-diaminoheptanedioate-D-alanine [cytosol] + ADP [cytosol] + H+ [cytosol] + Phosphate [cytosol]

7. Tetrapeptide L,D-carboxypeptidase (4PCP)
   L-alanine-D-glutamate-meso-2,6-diaminoheptanedioate-D-alanine + H2O -> L-alanine-D-glutamate-meso-2,6-diaminoheptanedioate + D-Alanine  (cytosol)

8. L-alanyl-gamma-D-glutamyl-meso-diaminopimelate hydrolase (LADGMDH)
   L-alanine-D-glutamate-meso-2,6-diaminoheptanedioate + H2O -> Meso-2,6-Diaminoheptanedioate + L-alanine-D-glutamate  (cytosol)

9. L-alanyl-gamma-glutamate epimerase (ALAGLUE), EC 5.1.1.20
   L-alanine-D-glutamate <-> L-alanine-L-glutamate  (cytosol)
   Genes: WP_085556425.1

10. L-alanyl-gamma-L-glutamate peptidase (LALGP), EC 3.4.13.18
   L-alanine-L-glutamate + H2O -> L-Alanine + L-Glutamate  (cytosol)

11. GlcNAc-anhMurNAc transport in via proton symport (periplasm) (AGMt2pp)
   N-Acetyl-D-glucosamine(anhydrous)N-Acetylmuramic acid [periplasm] + H+ [periplasm] -> N-Acetyl-D-glucosamine(anhydrous)N-Acetylmuramic acid [cytosol] + H+ [cytosol]
   Genes: WP_085556187.1

12. N-Acetyl-D-glucosamine(anhydrous)N-Acetylmuramyl beta -1,4-N-acetylglucosaminidase (AGMH)
   N-Acetyl-D-glucosamine(anhydrous)N-Acetylmuramic acid + H2O -> N-Acetyl-D-glucosamine + 1,6-anhydrous-N-Acetylmuramate  (cytosol)
   Genes: WP_085554356.1 or WP_085556481.1

13. N-acetylglucosamine kinase (ACGAMK), EC 2.7.1.59
   N-Acetyl-D-glucosamine + ATP -> N-Acetyl-D-glucosamine 6-phosphate + ADP + H+  (cytosol)

14. 1,6-anhydrous-N-Acetylmuramate kinase (ANHMK)
   1,6-anhydrous-N-Acetylmuramate + ATP + H2O -> N-acetylmuramate 6-phosphate + ADP + H+  (cytosol)
   Genes: WP_085557200.1

15. GlcNAc-anhMurNAc tetrapeptide transport in via proton symport (periplasm) (AGM4Pt2pp)
   N-Acetyl-D-glucosamine(anhydrous)N-Acetylmuramyl-tetrapeptide [periplasm] + H+ [periplasm] -> N-Acetyl-D-glucosamine(anhydrous)N-Acetylmuramyl-tetrapeptide [cytosol] + H+ [cytosol]
   Genes: WP_085556187.1

16. N-Acetyl-D-glucosamine(anhydrous)N-Acetylmuramyl-tetrapeptide amidase (AGM4PA)
   N-Acetyl-D-glucosamine(anhydrous)N-Acetylmuramyl-tetrapeptide + H2O -> L-alanine-D-glutamate-meso-2,6-diaminoheptanedioate-D-alanine + N-Acetyl-D-glucosamine(anhydrous)N-Acetylmuramic acid  (cytosol)
   Genes: WP_085557097.1

17. N-Acetyl-D-glucosamine(anhydrous)N-Acetylmuramyl-tetrapeptide beta -1,4-N-acetylglucosaminidase (AGM4PH)
   N-Acetyl-D-glucosamine(anhydrous)N-Acetylmuramyl-tetrapeptide + H2O -> N-Acetyl-D-glucosamine + 1,6-anhydrous-N-Acetylmuramyl-tetrapeptide  (cytosol)
   Genes: WP_085554356.1 or WP_085556481.1

18. Anhydrous-N-Acetylmuramyl-tetrapeptide amidase (AM4PA)
   1,6-anhydrous-N-Acetylmuramyl-tetrapeptide + H2O -> L-alanine-D-glutamate-meso-2,6-diaminoheptanedioate-D-alanine + 1,6-anhydrous-N-Acetylmuramate  (cytosol)
   Genes: WP_085557097.1

19. Murein D,D-endopeptidase (murein4px4p) (periplasm) (MDDEP1pp)
   H2O + Two disacharide linked murein units, tetrapeptide corsslinked tetrapeptide (A2pm->D-ala) (middle of chain) -> Two linked disacharide tetrapeptide murein units (uncrosslinked, middle of chain)  (periplasm)
   Genes: WP_085556126.1

20. Murein lytic transglycosylase (murein4p4p) (periplasm) (MLTGY1pp)
   Two linked disacharide tetrapeptide murein units (uncrosslinked, middle of chain) -> 2 N-Acetyl-D-glucosamine(anhydrous)N-Acetylmuramyl-tetrapeptide  (periplasm)
   Genes: WP_085553399.1 or WP_085553699.1 or WP_085555549.1 or WP_085556709.1 or WP_085556732.1 or WP_085557324.1 or WP_085557358.1

21. Murein L,D-endopeptidase (murein3px3p) (periplasm) (MLDEP1pp)
   H2O + Two disacharide linked murein units, tripeptide crosslinked tripeptide (A2pm->A2pm) (middle of chain) -> Two linked disacharide tripeptide murein units (uncrosslinked, middle of chain)  (periplasm)
   Genes: WP_085555018.1 or WP_085555660.1 or WP_085557157.1 or WP_085557158.1 or WP_085557262.1 or WP_085557357.1

22. Murein lytic transglycosylase (murein3p3p) (periplasm) (MLTGY3pp)
   Two linked disacharide tripeptide murein units (uncrosslinked, middle of chain) -> 2 N-Acetyl-D-glucosamine(anhydrous)N-Acetylmuramyl-tripeptide  (periplasm)
   Genes: WP_085553399.1 or WP_085553699.1 or WP_085555549.1 or WP_085556709.1 or WP_085556732.1 or WP_085557324.1 or WP_085557358.1

23. N-Acetyl-D-glucosamine(anhydrous)N-Acetylmuramyl-tripeptide amidase (periplasm) (AGM3PApp)
   N-Acetyl-D-glucosamine(anhydrous)N-Acetylmuramyl-tripeptide + H2O -> L-alanine-D-glutamate-meso-2,6-diaminoheptanedioate + N-Acetyl-D-glucosamine(anhydrous)N-Acetylmuramic acid  (periplasm)
   Genes: WP_085553839.1 or WP_085555174.1

24. Tripeptide (LalaDgluMdap) transport via ABC system (periplasm) (3PEPTabcpp)
   ATP [cytosol] + H2O [cytosol] + L-alanine-D-glutamate-meso-2,6-diaminoheptanedioate [periplasm] -> L-alanine-D-glutamate-meso-2,6-diaminoheptanedioate [cytosol] + ADP [cytosol] + H+ [cytosol] + Phosphate [cytosol]

25. GlcNAc-anhMurNAc tripeptide transport in via proton symport (periplasm) (AGM3Pt2pp)
   N-Acetyl-D-glucosamine(anhydrous)N-Acetylmuramyl-tripeptide [periplasm] + H+ [periplasm] -> N-Acetyl-D-glucosamine(anhydrous)N-Acetylmuramyl-tripeptide [cytosol] + H+ [cytosol]
   Genes: WP_085556187.1

26. N-Acetyl-D-glucosamine(anhydrous)N-Acetylmuramyl-tripeptide amidase (AGM3PA)
   N-Acetyl-D-glucosamine(anhydrous)N-Acetylmuramyl-tripeptide + H2O -> L-alanine-D-glutamate-meso-2,6-diaminoheptanedioate + N-Acetyl-D-glucosamine(anhydrous)N-Acetylmuramic acid  (cytosol)
   Genes: WP_085557097.1

27. N-Acetyl-D-glucosamine(anhydrous)N-Acetylmuramyl-tripeptide beta -1,4-N-acetylglucosaminidase (AGM3PH)
   N-Acetyl-D-glucosamine(anhydrous)N-Acetylmuramyl-tripeptide + H2O -> N-Acetyl-D-glucosamine + 1,6-anhydrous-N-Acetylmuramyl-tripeptide  (cytosol)
   Genes: WP_085554356.1 or WP_085556481.1

28. Anhydrous-N-Acetylmuramyl-tripeptide amidase (AM3PA)
   1,6-anhydrous-N-Acetylmuramyl-tripeptide + H2O -> L-alanine-D-glutamate-meso-2,6-diaminoheptanedioate + 1,6-anhydrous-N-Acetylmuramate  (cytosol)
   Genes: WP_085557097.1

29. Murein L,D-endopeptidase (murein5px3p) (periplasm) (MLDEP2pp)
   H2O + Two disacharide linked murein units, pentapeptide corsslinked tripeptide (A2pm->A2pm) (middle of chain) -> Two linked disacharide pentapeptide and tripeptide murein units (uncrosslinked, middle of chain)  (periplasm)
   Genes: WP_085555018.1 or WP_085555660.1 or WP_085557157.1 or WP_085557158.1 or WP_085557262.1 or WP_085557357.1

30. Murein lytic transglycosylase (murein4p3p) (periplasm) (MLTGY2pp)
   Two linked disacharide tetrapeptide and tripeptide murein units (uncrosslinked, middle of chain) -> N-Acetyl-D-glucosamine(anhydrous)N-Acetylmuramyl-tripeptide + N-Acetyl-D-glucosamine(anhydrous)N-Acetylmuramyl-tetrapeptide  (periplasm)
   Genes: WP_085553399.1 or WP_085553699.1 or WP_085555549.1 or WP_085556709.1 or WP_085556732.1 or WP_085557324.1 or WP_085557358.1